Organism: Alkalilimnicola ehrlichii MLHE-1. Proteins placed by automatic annotation (unreviewed entries).

Sub-pathway: L-glutamate from L-proline
Step 2 of 2: L-glutamate gamma-semialdehyde dehydrogenase (EC 1.2.1.88); proline dehydrogenase (EC 1.5.5.2). Genes: Mlg_2702 (Q0A545)
  L-glutamate 5-semialdehyde + NAD(+) + H2O = L-glutamate + NADH + 2 H(+) [RHEA:30235]
  L-proline + a quinone = (S)-1-pyrroline-5-carboxylate + a quinol + H(+) [RHEA:23784]

Pathway: L-proline degradation into L-glutamate (amino-acid degradation) in Alkalilimnicola ehrlichii MLHE-1.
